Organism: Sinorhizobium glycinis. Proteins placed by automatic annotation (unreviewed entries).

Sub-pathway: dinitrogen from nitrate
Step 2 of 4: nitrite reductase (NO-forming) (EC 1.7.2.1). Genes: AU381_25455 (A0A178XJX2)
  nitric oxide + Fe(III)-[cytochrome c] + H2O = Fe(II)-[cytochrome c] + nitrite + 2 H(+) [RHEA:15233]

Pathway: nitrate reduction (denitrification) (nitrogen metabolism) in Sinorhizobium glycinis.
